Organism: Pararhodobacter aggregans. Proteins placed by automatic annotation (unreviewed entries).

Member: dTDP-4-dehydrorhamnose 3,5-epimerase (EC 5.1.3.13). Genes: rfbC (DDE23_11405, A0A2T7URQ9)
  dTDP-4-dehydro-6-deoxy-alpha-D-glucose = dTDP-4-dehydro-beta-L-rhamnose [RHEA:16969]
Member: dTDP-4-dehydrorhamnose reductase (EC 1.1.1.133). Genes: rfbD (DDE23_11415, A0A2T7US08)
  dTDP-beta-L-rhamnose + NADP(+) = dTDP-4-dehydro-beta-L-rhamnose + NADPH + H(+) [RHEA:21796]

Pathway: dTDP-L-rhamnose biosynthesis (carbohydrate biosynthesis) in Pararhodobacter aggregans.
